One subsystem of EMBL GEMs Saccharicrinis fermentans DSM 9555 JCM 21142, a genome-scale metabolic model of Saccharicrinis fermentans DSM 9555 JCM 21142: 4 reactions and 10 genes.
The model file names no subsystems; reactions are grouped by the subsystem or pathway that their identifiers have in BiGG, VMH, KEGG or MetaCyc, so a group may be only a fragment of its pathway.

- 2-Oxoglutarate + CoA + H+ + Oxidized ferredoxin -> CO2 + Succinyl-CoA + Reduced ferredoxin in the cytosol. 2-oxoglutarate synthase (rev) (EC 1.2.7.3), no gene assigned.
- ATP + Bicarbonate + Pyruvate -> ADP + H+ + Oxaloacetate + Phosphate in the cytosol. Pyruvate carboxylase (EC 6.4.1.1), encoded by WP_027472305.1 or WP_027473384.1 or WP_027473672.1 or WP_081735869.1 or (WP_027471841.1 and WP_081735900.1).
- NAD+ + Dihydrolipoamide -> H+ + NADH + Lipoamide in the cytosol. Pyruvate dehydrogenase (dihydrolipoamide dehydrogenase) reversible (EC 1.8.1.4), encoded by WP_027471013.1 or WP_027471321.1 or WP_027472489.1 or WP_044214116.1.
- 2-Oxoglutarate + H+ + Lipoamide <-> CO2 + S Succinyldihydrolipoamide in the cytosol. Oxoglutarate dehydrogenase (lipoamide) (EC 1.2.4.2), no gene assigned.

Subsystem: TCA cycle